RNA biosynthesis > transcriptional regulation > transcriptional repression > LEUNIG-SEUSS repressor complex > adapter component SEU/SLK
Secale cereale, MapMan bin assignment (PLAZA 5.0)

Identifier: 15.5.51.6.2
Parent bin: RNA biosynthesis > transcriptional regulation > transcriptional repression > LEUNIG-SEUSS repressor complex

Genes assigned to this bin (5):
GWHGASIY001747 GWHGASIY019071 GWHGASIY021409 GWHGASIY022729 GWHGASIY035956
